Organism: Aeromicrobium phoceense. Proteins placed by automatic annotation (unreviewed entries).

Sub-pathway: sulfite from sulfate
Step 2 of 3: adenylyl-sulfate kinase (EC 2.7.1.25). Genes: cysC (H1W00_01240, A0A838XE79)
  adenosine 5'-phosphosulfate + ATP = 3'-phosphoadenylyl sulfate + ADP + H(+) [RHEA:24152]

Pathway: hydrogen sulfide biosynthesis (sulfur metabolism) in Aeromicrobium phoceense.
